One subsystem of EMBL GEMs Neptunomonas phycophila CECT 8716, a genome-scale metabolic model of Neptunomonas phycophila CECT 8716: 17 reactions and 15 genes.
The model file names no subsystems; reactions are grouped by the subsystem or pathway that their identifiers have in BiGG, VMH, KEGG or MetaCyc, so a group may be only a fragment of its pathway.

- D-Arabinose 5-phosphate + H2O + Phosphoenolpyruvate => 3-Deoxy-D-manno-octulosonate 8-phosphate + Phosphate in the cytosol. 3-deoxy -D-manno-octulosonic -acid 8-phosphate synthase (EC 2.5.1.55), encoded by kdsA.
- H2O + 3-Deoxy-D-manno-octulosonate 8-phosphate => 3-Deoxy-D-manno-2-octulosonate + Phosphate in the cytosol. 3-deoxy-manno-octulosonate-8-phosphatase (EC 3.1.3.45), encoded by FLM49_RS12345.
- CTP + 3-Deoxy-D-manno-2-octulosonate => CMP-3-deoxy-D-manno-octulosonate + Diphosphate in the cytosol. 3-deoxy-manno-octulosonate cytidylyltransferase (EC 2.7.7.38), encoded by WP_075172018.1.
- CMP-3-deoxy-D-manno-octulosonate + 2,3,2'3'-Tetrakis(beta-hydroxymyristoyl)-D-glucosaminyl-1,6-beta-D-glucosamine 1,4'-bisphosphate => CMP + H+ + KDO-lipid IV(A) in the cytosol. 3-deoxy-D-manno-octulosonic acid transferase (EC 2.4.99.12), encoded by WP_083609878.1.
- CMP-3-deoxy-D-manno-octulosonate + KDO-lipid IV(A) => CMP + H+ + KDO(2)-lipid IV(A) in the cytosol. 3-deoxy-D-manno-octulosonic acid transferase (EC 2.4.99.13), encoded by WP_083609878.1.
- Dodecanoyl-ACP (n-C12:0ACP) + KDO(2)-lipid IV(A) => Acyl carrier protein + KDO(2)-lipid IV(A) with laurate in the cytosol. Endotoxin Synthesis (lauroyl transferase) (EC 2.3.1.241), encoded by WP_075171019.1.
- (R)-3-Hydroxytetradecanoyl-[acyl-carrier protein] + UDP-N-acetyl-D-glucosamine <=> Acyl carrier protein + UDP-3-O-(3-hydroxytetradecanoyl)-N-acetylglucosamine in the cytosol. UDP-N-acetylglucosamine acyltransferase (EC 2.3.1.129), encoded by WP_075171196.1 or (WP_075171196.1 and acpP).
- H2O + UDP-3-O-(3-hydroxytetradecanoyl)-N-acetylglucosamine => Acetate + UDP-3-O-(3-hydroxytetradecanoyl)-D-glucosamine in the cytosol. UDP-3-O-acetylglucosamine deacetylase (EC 3.5.1.108), encoded by WP_075171530.1.
- (R)-3-Hydroxytetradecanoyl-[acyl-carrier protein] + UDP-3-O-(3-hydroxytetradecanoyl)-D-glucosamine => Acyl carrier protein + H+ + UDP-2,3-bis(3-hydroxytetradecanoyl)glucosamine in the cytosol. UDP-3-O-(3-hydroxymyristoyl)glucosamine acyltransferase (EC 2.3.1.191), encoded by WP_075171194.1.
- 2,3-Bis(3-hydroxytetradecanoyl)-beta-D-glucosaminyl 1-phosphate + UDP-2,3-bis(3-hydroxytetradecanoyl)glucosamine => H+ + Lipid A Disaccharide + UDP in the cytosol. Lipid A disaccaride synthase (EC 2.4.1.182), encoded by WP_075171197.1.
- ATP + Lipid A Disaccharide => ADP + H+ + 2,3,2'3'-Tetrakis(beta-hydroxymyristoyl)-D-glucosaminyl-1,6-beta-D-glucosamine 1,4'-bisphosphate in the cytosol. Tetraacyldisaccharide 4'kinase (EC 2.7.1.130), encoded by WP_075172016.1.
- H2O + UDP-2,3-bis(3-hydroxytetradecanoyl)glucosamine => 2 H+ + 2,3-Bis(3-hydroxytetradecanoyl)-beta-D-glucosaminyl 1-phosphate + UMP in the cytosol. UDP-sugar hydrolase (EC 3.6.1.54), encoded by WP_075172216.1.
- KDO(2)-lipid IV(A) with laurate + Myristoyl-ACP (n-C14:0ACP) => Acyl carrier protein + KDO(2)-lipid (A) in the cytosol. Endotoxin Synthesis (myristoyl transferase) (EC 2.3.1.243), no gene assigned.
- ATP [cytosol] + H2O [cytosol] + KDO(2)-lipid (A) [cytosol] => ADP [cytosol] + H+ [cytosol] + Phosphate [cytosol] + KDO(2)-lipid (A) [periplasm]. Lipid A transport via ABC system (periplasm), encoded by WP_075172203.1 or WP_083610062.1.
- KDO(2)-lipid (A) + Phosphatidylethanolamine (dihexadec-9enoyl, n-C16:1) => 1,2-Diacyl-sn-glycerol (dihexadec-9-enoyl, n-C16:1) + Phosphoethanolamine KDO(2)-lipid (A) in the periplasm. Phosphoethanolamine transferase (c-C16:1), encoded by WP_083610161.1.
- Phosphoethanolamine KDO(2)-lipid (A) [periplasm] => Phosphoethanolamine KDO(2)-lipid (A) [extracellular space]. Phosphoethanolamine lipid A transport via vector (periplasm to extracellular), no gene assigned.
- KDO(2)-lipid (A) + Phosphatidylethanolamine (dioctadec-11-enoyl, n-C18:1) => 1,2-Diacyl-sn-glycerol (dioctadec-11-enoyl, n-C18:1) + Phosphoethanolamine KDO(2)-lipid (A) in the periplasm. Phosphoethanolamine transferase (c-C16:1), encoded by WP_083610161.1.

Genes: WP_075171019.1, WP_075172018.1, FLM49_RS12345, kdsA, WP_075172203.1, WP_083610062.1, WP_075171197.1, WP_083609878.1, WP_083610161.1, WP_075172016.1, WP_075171194.1, WP_075171196.1, acpP, WP_075171530.1, WP_075172216.1

Subsystem: Lipopolysaccharide Biosynthesis / Recycling